A KEGG organism pathway
Organism: Thalassovita mediterranea (Prokaryotes > Bacteria > Alphaproteobacteria > Thalassovita)
Genes are placed on KEGG's reference pathway by orthology. The organism may not use every step.

## Reaction sequence 1
Step 1: L-Glutamate => gamma-L-Glutamyl-L-cysteine. ATP + L-Glutamate + L-Cysteine <=> ADP + Orthophosphate + gamma-L-Glutamyl-L-cysteine (R00894, EC 6.3.2.2). Catalysed by glutamate---cysteine ligase: KUV46_14095.
Step 2: gamma-L-Glutamyl-L-cysteine => Glutathione. ATP + gamma-L-Glutamyl-L-cysteine + Glycine <=> ADP + Orthophosphate + Glutathione (R00497, EC 6.3.2.3). Catalysed by glutathione synthase: gshB (KUV46_03650).

## Further reactions
5-Oxoproline => L-Glutamate. ATP + 5-Oxoproline + 2 H2O <=> ADP + Orthophosphate + L-Glutamate (R00251, EC 3.5.2.9). Catalysed by 5-oxoprolinase (ATP-hydrolysing): KUV46_03300.
NADPH + Glutathione disulfide => NADP+ + Glutathione. 2 Glutathione + NADP+ <=> Glutathione disulfide + NADPH + H+ (R00115, EC 1.8.1.7). Catalysed by glutathione reductase (NADPH): gor (KUV46_13900).
Glutathione => Cys-Gly + L-Glutamate. Glutathione + H2O <=> Cys-Gly + L-Glutamate (R00494, EC 3.4.19.13). Catalysed by gamma-glutamyltranspeptidase / glutathione hydrolase: KUV46_03695, ggt (KUV46_09150).
Cys-Gly => Glycine + L-Cysteine. Cys-Gly + H2O <=> L-Cysteine + Glycine (R00899, EC 3.4.11.1, 3.4.11.2). Catalysed by leucyl aminopeptidase: KUV46_08340, KUV46_10345, KUV46_14530; aminopeptidase N: pepN (KUV46_12380).
Glutathione + L-Amino acid => (5-L-Glutamyl)-L-amino acid + Cys-Gly. Glutathione + L-Amino acid <=> Cys-Gly + (5-L-Glutamyl)-L-amino acid (R01262, EC 2.3.2.2). Catalysed by gamma-glutamyltranspeptidase / glutathione hydrolase: KUV46_03695, ggt.
RX + Glutathione => R-S-Glutathione. RX + Glutathione <=> Halide + R-S-Glutathione (R03522, EC 2.5.1.18). Catalysed by glutathione S-transferase: KUV46_00670, KUV46_03540, KUV46_05040, KUV46_05385, KUV46_08425, KUV46_08860.
R-S-Glutathione => R-S-Cysteinylglycine + L-Glutamate. R-S-Glutathione + H2O <=> R-S-Cysteinylglycine + L-Glutamate (R03916, EC 2.3.2.2). Catalysed by gamma-glutamyltranspeptidase / glutathione hydrolase: KUV46_03695, ggt.
R-S-Cysteinylglycine => S-Substituted L-cysteine + Glycine. R-S-Cysteinylglycine + H2O <=> S-Substituted L-cysteine + Glycine (R04951, EC 3.4.11.1, 3.4.11.2). Catalysed by leucyl aminopeptidase: KUV46_08340, KUV46_10345, KUV46_14530; aminopeptidase N: pepN.
Glutathione => Glutathione disulfide. 2 Glutathione + ROOH <=> Glutathione disulfide + H2O + ROH (R12578, EC 1.11.1.27). Catalysed by glutaredoxin/glutathione-dependent peroxiredoxin: KUV46_14015.
NADP+ => NADPH. Isocitrate + NADP+ <=> 2-Oxoglutarate + CO2 + NADPH + H+ (R00267, EC 1.1.1.42). Catalysed by isocitrate dehydrogenase: KUV46_08645.
NADP+ => NADPH. beta-D-Glucose 6-phosphate + NADP+ <=> D-Glucono-1,5-lactone 6-phosphate + NADPH + H+ (R02736, EC 1.1.1.363, 1.1.1.49). Catalysed by glucose-6-phosphate 1-dehydrogenase: zwf (KUV46_10625).
L-Ornithine => Putrescine. L-Ornithine <=> Putrescine + CO2 (R00670, EC 4.1.1.17). Catalysed by ornithine decarboxylase: KUV46_13115.

Name of this pathway: Glutathione metabolism - Thalassovita mediterranea
KEGG pathway tmd00480
Class: Metabolism > Metabolism of other amino acids

## Modules complete in this genome
Glutathione biosynthesis, glutamate => glutathione (M00118)
